Organism: Oryza alta
Source: MapMan bin assignment (PLAZA 5.0)

ATP-binding component CcmA (2):
GWHGAZTO045595, GWHGAZTO031580

MapMan bin: Cellular respiration > oxidative phosphorylation > cytochrome c > CCM cytochrome c maturation system (system I) > CcmABC complex
Identifier: 2.4.4.2.1
Parent bin: Cellular respiration > oxidative phosphorylation > cytochrome c > CCM cytochrome c maturation system (system I)
Child terms with annotated genes: Cellular respiration > oxidative phosphorylation > cytochrome c > CCM cytochrome c maturation system (system I) > CcmABC complex > ATP-binding component CcmA (2)
